Protein modification > lipidation > Cys-linked S-acylation
Chlamydomonas reinhardtii, MapMan bin assignment (PLAZA 5.0)

Identifier: 18.3.3
Parent bin: Protein modification > lipidation
Child terms with annotated genes: Protein modification > lipidation > Cys-linked S-acylation > protein S-acyltransferase (1)

Protein modification > lipidation > Cys-linked S-acylation > protein S-acyltransferase (1):
CHLRE_10g446700v5
